Ectoine biosynthesis in Agromyces aureus

Class: Amine and polyamine biosynthesis. Proteins placed by automatic annotation (unreviewed entries).

Sub-pathway: L-ectoine from L-aspartate 4-semialdehyde
Step 1 of 3: diaminobutyrate--2-oxoglutarate transaminase (EC 2.6.1.76). Genes: ATC03_03935 (A0A191WCM2)
  L-2,4-diaminobutanoate + 2-oxoglutarate = L-aspartate 4-semialdehyde + L-glutamate [RHEA:11160]
